MapMan bin: Coenzyme metabolism > thiamine pyrophosphate biosynthesis > thiamine diphosphokinase
Species: Aegilops tauschii
Database: MapMan bin assignment (PLAZA 5.0)
Identifier: 7.2.3
Parent bin: Coenzyme metabolism > thiamine pyrophosphate biosynthesis

Genes assigned to this bin (3):
- AET1Gv20572200
- AET2Gv20215200
- AET3Gv20994700
